DNA replication in Austwickia chelonae NBRC 105200

Class: Genetic information processing. Proteins placed by automatic annotation (unreviewed entries).

Member: ribonucleoside-diphosphate reductase (EC 1.17.4.1). Genes: nrdA (AUCHE_17_00760, K6VQ33), nrdB (AUCHE_17_00770, K6VU45)
  a 2'-deoxyribonucleoside 5'-diphosphate + [thioredoxin]-disulfide + H2O = a ribonucleoside 5'-diphosphate + [thioredoxin]-dithiol [RHEA:23252]
